N-acetylneuraminate degradation in Hydrococcus rivularis NIES-593

Class: Amino-sugar metabolism. Proteins placed by automatic annotation (unreviewed entries).

Sub-pathway: D-fructose 6-phosphate from N-acetylneuraminate
Step 3 of 5: N-acylglucosamine-6-phosphate 2-epimerase (EC 5.1.3.9). Genes: nanE (NIES593_03740, A0A1U7HRN6)
  an N-acyl-D-glucosamine 6-phosphate = an N-acyl-D-mannosamine 6-phosphate [RHEA:23932]
